A KEGG organism pathway
Organism: Halomonas profundus (Prokaryotes > Bacteria > other Gammaproteobacteria > Halomonas)
Projected from a reference pathway through KEGG orthologs, so not all of it need apply to this organism.

[Reactions]
* 2,5-Dioxopentanoate => 2-Oxoglutarate. 2,5-Dioxopentanoate + NADP+ + H2O <=> 2-Oxoglutarate + NADPH + H+ (R00264, EC 1.2.1.26). Catalysed by 2,5-dioxopentanoate dehydrogenase: LMS44_02970, LMS44_05030, LMS44_19160.
* L-Arginine <=> D-Arginine (R00567, EC 5.1.1.10). Catalysed by amino-acid racemase: LMS44_06120.
* L-Alanine <=> D-Alanine (R00401, EC 5.1.1.1). Catalysed by alanine racemase: alr (LMS44_16750).
* D-Alanine => D-Alanyl-D-alanine. ATP + 2 D-Alanine <=> ADP + Orthophosphate + D-Alanyl-D-alanine (R01150, EC 6.3.2.4). Catalysed by D-alanine-D-alanine ligase: LMS44_08815.
* L-Glutamine <=> D-Glutamine (R00579, EC 5.1.1.10). Catalysed by amino-acid racemase: LMS44_06120.
* D-Glutamine => D-Glutamate. D-Glutamine + H2O <=> D-Glutamate + Ammonia (R01579, EC 3.5.1.2). Catalysed by glutaminase: LMS44_13160.
* D-Glutamate => UDP-N-acetylmuramoyl-L-alanyl-D-glutamate. ATP + UDP-N-acetylmuramoyl-L-alanine + D-Glutamate <=> ADP + Orthophosphate + UDP-N-acetylmuramoyl-L-alanyl-D-glutamate (R02783, EC 6.3.2.9). Catalysed by UDP-N-acetylmuramoylalanine--D-glutamate ligase: murD (LMS44_08795).
* L-Glutamate <=> D-Glutamate (R00260, EC 5.1.1.3). Catalysed by glutamate racemase: LMS44_04510, murI (LMS44_06675).
* L-Serine <=> D-Serine (R00589, EC 5.1.1.10). Catalysed by amino-acid racemase: LMS44_06120.
* L-Ornithine <=> D-Ornithine (R00672, EC 5.1.1.10). Catalysed by amino-acid racemase: LMS44_06120.
* L-Cysteine <=> D-Cysteine (R00903, EC 5.1.1.10). Catalysed by amino-acid racemase: LMS44_06120.
* LL-2,6-Diaminoheptanedioate <=> meso-2,6-Diaminoheptanedioate (R02735, EC 5.1.1.7). Catalysed by diaminopimelate epimerase: dapF (LMS44_22780).
* meso-2,6-Diaminoheptanedioate => L-Lysine. meso-2,6-Diaminoheptanedioate <=> L-Lysine + CO2 (R00451, EC 4.1.1.20). Catalysed by diaminopimelate decarboxylase: lysA (LMS44_22785).
* L-Lysine <=> D-Lysine (R00460, EC 5.1.1.10). Catalysed by amino-acid racemase: LMS44_06120.

Name of this pathway: D-Amino acid metabolism - Halomonas profundus
KEGG pathway hpro00470
Class: Metabolism > Metabolism of other amino acids
